Glycerol degradation via glycerol kinase pathway in Oncorhynchus tshawytscha

Class: Polyol metabolism. Proteins placed by automatic annotation (unreviewed entries).

Other members. Genes: ASPG (A0A8C8BV13), GK5 (A0A8C8IJ54)
